One subsystem of Gut microbiome atlas model msp_1026, a genome-scale metabolic model of unclassified Alistipes (metagenomic species pangenome msp_1026): 12 reactions.
The model file names no subsystems; reactions are grouped by the subsystem or pathway that their identifiers have in BiGG, VMH, KEGG or MetaCyc, so a group may be only a fragment of its pathway.

- H2O + NAD + 4-Hydroxyphenylacetaldehyde → NADH + 2 H+ + 4-Hydroxyphenylacetate in the cytosol. 4-Hydroxyphenylacetaldehyde:NAD+ oxidoreductase (EC 1.2.1.5, 1.2.1.29, 1.2.1.53), no gene assigned.
- H2O + NADP + 4-Hydroxyphenylacetaldehyde → NADPH + 2 H+ + 4-Hydroxyphenylacetate in the cytosol. 4-Hydroxyphenylacetaldehyde:NADP+ oxidoreductase (EC 1.2.1.5), no gene assigned.
- H2O + NAD + Protocatechuatealdehyde → NADH + 2 H+ + Homoprotocatechuate in the cytosol. 3,4-Dihydroxyphenylacetaldehyde:NAD+ oxidoreductase (EC 1.2.1.5, 1.2.1.29), no gene assigned.
- H2O + NADP + Protocatechuatealdehyde → NADPH + 2 H+ + Homoprotocatechuate in the cytosol. 3,4-Dihydroxyphenylacetaldehyde:NADP+ oxidoreductase (EC 1.2.1.5), no gene assigned.
- H2O + NAD + 5-Carboxymethyl-2-hydroxymuconic semialdehyde → NADH + 2 H+ + 5-Carboxymethyl-2-hydroxymuconate in the cytosol. 5-carboxymethyl-2-hydroxymuconic-semialdehyde:NAD+ oxidoreductase (EC 1.2.1.45, 1.2.1.60), no gene assigned.
- H2O + NADP + 5-Carboxymethyl-2-hydroxymuconic semialdehyde → NADPH + 2 H+ + 5-Carboxymethyl-2-hydroxymuconate in the cytosol. 5-Carboxymethyl-2-hydroxymuconic-semialdehyde:NADP+ oxidoreductase (EC 1.2.1.45), no gene assigned.
- H2O + NAD + 3,4-Dihydroxymandelaldehyde → NADH + 2 H+ + Dihydroxymandelic acid in the cytosol. 3,4-Dihydroxymandelaldehyde:NAD+ oxidoreductase (EC 1.2.1.5), no gene assigned.
- H2O + NADP + 3,4-Dihydroxymandelaldehyde → NADPH + 2 H+ + Dihydroxymandelic acid in the cytosol. 3,4-Dihydroxymandelaldehyde:NADP+ oxidoreductase (EC 1.2.1.5), no gene assigned.
- H2O + NAD + 3-Methoxy-4-hydroxyphenylacetaldehyde → NADH + 2 H+ + Homovanillate in the cytosol. 3-Methoxy-4-hydroxyphenylacetaldehyde:NAD+ oxidoreductase (EC 1.2.1.5), no gene assigned.
- H2O + NADP + 3-Methoxy-4-hydroxyphenylacetaldehyde → NADPH + 2 H+ + Homovanillate in the cytosol. 3-Methoxy-4-hydroxyphenylacetaldehyde:NADP+ oxidoreductase (EC 1.2.1.5), no gene assigned.
- H2O + NAD + 3-Methoxy-4-hydroxyphenylglycolaldehyde → NADH + 2 H+ + Vanillylmandelic acid in the cytosol. 3-Methoxy-4-hydroxyphenylglycolaldehyde:NAD+ oxidoreductase (EC 1.2.1.5), no gene assigned.
- H2O + NADP + 3-Methoxy-4-hydroxyphenylglycolaldehyde → NADPH + 2 H+ + Vanillylmandelic acid in the cytosol. 3-Methoxy-4-hydroxyphenylglycolaldehyde:NADP+ oxidoreductase (EC 1.2.1.5), no gene assigned.

Subsystem: Tyrosine metabolism